AMP biosynthesis via de novo pathway in Strigomonas culicis

Class: Purine metabolism. Proteins placed by automatic annotation (unreviewed entries).

Sub-pathway: AMP from IMP
Step 1 of 2: adenylosuccinate synthase (EC 6.3.4.4). Genes: STCU_02151 (S9URM7)
  IMP + L-aspartate + GTP = N(6)-(1,2-dicarboxyethyl)-AMP + GDP + phosphate + 2 H(+) [RHEA:15753]
Step 2 of 2: adenylosuccinate lyase (EC 4.3.2.2). Genes: STCU_05914 (S9UEK1), STCU_03156 (S9USI6), STCU_01320 (S9UV33), STCU_01235 (S9WH69)
  (2S)-2-[5-amino-1-(5-phospho-beta-D-ribosyl)imidazole-4-carboxamido]succinate = 5-amino-1-(5-phospho-beta-D-ribosyl)imidazole-4-carboxamide + fumarate [RHEA:23920]
  N(6)-(1,2-dicarboxyethyl)-AMP = fumarate + AMP [RHEA:16853]
